Transcriptional regulation of granulopoiesis

Organism: Bos taurus
Source: Reactome R-BTA-9616222; GO: granulocyte differentiation (GO:0030851)

Inferred computationally, by protein orthology, from the curated human pathway; names of forms and residue numbers follow that pathway's proteins.

PMID: 22451420, 25940801, 18400509, 29431622, 29185068, 20887958, 24584857, 9743535, 25938608, 19796237, 24751955, 11684017, 17934488, 20581311, 29593731, 10913181, 27558325, 19699815, 20924107, 8695841, 16732331, 22307729, 22432088, 21725048, 16531405, 25753223, 11340171, 14636649, 24868087, 12515729, 15701714, 20203268, 11929766, 16751774, 11672531, 19182797

Part of: Developmental Biology

Steps:

Step 1: All-trans retinoic acid binds RARA:RXRA at the promoter of the CEBPE gene
atRA + CEBPE gene:RARA:RXRA -> CEBPE gene:RXRA:RARA:atRA
Compartment: nucleoplasm
Where:
  atRA = all-trans-retinoic acid
  CEBPE gene:RARA:RXRA = complex of Ghost homologue of CEBPE gene, RARA:RXRA
  RARA:RXRA = complex of RARA, RXRA
  CEBPE gene:RXRA:RARA:atRA = complex of Ghost homologue of CEBPE gene, atRA:RARA:RXRA
  atRA:RARA:RXRA = complex of RXRA, RARA:atRA
  RARA:atRA = complex of RARA, atRA
PMID: 10330422

Genes (2): RARA, RXRA